# Glycosphingolipid biosynthesis - ganglio series - Chaetura pelagica (chimney swift)
KEGG pathway cpea00604
Organism: Chaetura pelagica (chimney swift) (Eukaryotes > Animals > Birds > other Neoaves)
Genes are placed on KEGG's reference pathway by orthology. The organism may not use every step.
Class: Metabolism > Glycan biosynthesis and metabolism

[Glycosphingolipid biosynthesis, ganglio series, LacCer => GT3 (module M00069, complete in this genome)]
1) Lactosylceramide => GM3. CMP-N-acetylneuraminate + Lactosylceramide <=> CMP + GM3 (R05937, EC 2.4.3.9). Catalysed by lactosylceramide alpha-2,3-sialyltransferase (sialyltransferase 9): ST3GAL5 (104391015).
2) GM3 => GD3. CMP-N-acetylneuraminate + GM3 <=> CMP + GD3 (R05940, EC 2.4.3.8). Catalysed by alpha-N-acetylneuraminate alpha-2,8-sialyltransferase (sialyltransferase 8A): ST8SIA1 (104393457).
3) GD3 => GT3. CMP-N-acetylneuraminate + GD3 <=> CMP + GT3 (R05947, EC 2.4.3.8). Catalysed by alpha-N-acetyl-neuraminate alpha-2,8-sialyltransferase (sialyltransferase 8E): ST8SIA5 (104395331); alpha-N-acetylneuraminate alpha-2,8-sialyltransferase (sialyltransferase 8A): ST8SIA1.

[Further reactions]
  Asialo-GM1 => GM1b. CMP-N-acetylneuraminate + Asialo-GM1 <=> CMP + GM1b (R05957, EC 2.4.3.2). Catalysed by beta-galactoside alpha-2,3-sialyltransferase (sialyltransferase 4A): ST3GAL1 (104393996).
  GM1b => GD1c. CMP-N-acetylneuraminate + GM1b <=> CMP + GD1c (R05958). Catalysed by alpha-N-acetyl-neuraminate alpha-2,8-sialyltransferase (sialyltransferase 8E): ST8SIA5.
  GM1b => GD1a. CMP-N-acetylneuraminate + GM1b <=> CMP + GD1a (R05959, EC 2.4.3.7). Catalysed by N-acetylgalactosaminide alpha-2,6-sialyltransferase (sialyltransferase 7C): ST6GALNAC3 (104396826); N-acetylgalactosaminide alpha-2,6-sialyltransferase (sialyltransferase 7D): ST6GALNAC4 (104391285); N-acetylgalactosaminide alpha-2,6-sialyltransferase (sialyltransferase 7E): ST6GALNAC5 (104396715); N-acetylgalactosaminide alpha-2,6-sialyltransferase (sialyltransferase 7F): ST6GALNAC6 (104391375).
  GM1 => GD1a. CMP-N-acetylneuraminate + GM1 <=> CMP + GD1a (R05942, EC 2.4.3.2). Catalysed by beta-galactoside alpha-2,3-sialyltransferase (sialyltransferase 4A): ST3GAL1.
  GD1a => GT1a. CMP-N-acetylneuraminate + GD1a <=> CMP + GT1a (R05943, EC 2.4.3.-). Catalysed by alpha-N-acetyl-neuraminate alpha-2,8-sialyltransferase (sialyltransferase 8E): ST8SIA5.
  GD1a => GT1aalpha. CMP-N-acetylneuraminate + GD1a <=> CMP + GT1aalpha (R05945). Catalysed by N-acetylgalactosaminide alpha-2,6-sialyltransferase (sialyltransferase 7F): ST6GALNAC6.
  GM1 => GM2. GM1 + H2O <=> GM2 + D-Galactose (R06010, EC 3.2.1.23). Catalysed by beta-galactosidase: GLB1 (104392315).
  GM2 => GM3. GM2 + H2O <=> GM3 + N-Acetyl-D-galactosamine (R06004, EC 3.2.1.52). Catalysed by hexosaminidase: HEXA (104396129), HEXB (104396534).
  GD1b => GT1b. CMP-N-acetylneuraminate + GD1b <=> CMP + GT1b (R05949, EC 2.4.3.2). Catalysed by beta-galactoside alpha-2,3-sialyltransferase (sialyltransferase 4A): ST3GAL1.
  GT1b => GQ1b. CMP-N-acetylneuraminate + GT1b <=> CMP + GQ1b (R05950, EC 2.4.99.-). Catalysed by alpha-N-acetyl-neuraminate alpha-2,8-sialyltransferase (sialyltransferase 8E): ST8SIA5.
  GT1b => GQ1balpha. CMP-N-acetylneuraminate + GT1b <=> CMP + GQ1balpha (R05951). Catalysed by N-acetylgalactosaminide alpha-2,6-sialyltransferase (sialyltransferase 7F): ST6GALNAC6.

[Other genes on the map]
  SLC33A1 (104395063): acetyl-coenzyme A transporter 1 [K03372; EC 2.3.1.-]

[Compounds on the reference map, across all species]
Lactosylceramide; GM3; GM2; GM1; GD1a; GT1a; GD3; GD2; GD1b; GT1b; GQ1b; GT3; GT2; GT1c; GQ1c; GP1c; GA2; Asialo-GM1; GM1b; GD1c; GD1a; GT1aalpha; GQ1balpha; GM2alpha; GM1alpha; GD1beta; Fucosyl-GM1; N-Acetylgalactosaminyl GM1b; N-Acetylgalactosaminyl GD1a; 9-O-Acetylated GD3; 9-O-Acetylated GT3

[Modules complete in this genome]
  Glycosphingolipid biosynthesis, ganglio series, LacCer => GT3 (M00069)

[Related pathways]
  Sphingolipid metabolism
